# DNA replication - Yersinia alsatica
KEGG pathway yas03030
Organism: Yersinia alsatica (Prokaryotes > Bacteria > Enterobacteria > Yersinia)
Derived from the reference map by orthology, which does not show that the pathway is active here.
Class: Genetic Information Processing > Replication and repair

A complex network of interacting proteins and enzymes is required for DNA replication. Generally, DNA replication follows a multistep enzymatic pathway. At the DNA replication fork, a DNA helicase (DnaB or MCM complex) precedes the DNA synthetic machinery and unwinds the duplex parental DNA in cooperation with the SSB or RPA. On the leading strand, replication occurs continuously in a 5 to 3 direction, whereas on the lagging strand, DNA replication occurs discontinuously by synthesis and joining of short Okazaki fragments. In prokaryotes, the leading strand replication apparatus consists of a DNA polymerase (pol III core), a sliding clamp (beta), and a clamp loader (gamma delta complex). The DNA primase (DnaG) is needed to form RNA primers. Normally, during replication of the lagging-strand DNA template, an RNA primer is removed either by an RNase H or by the 5 to 3 exonuclease activity of DNA pol I, and the DNA ligase joins the Okazaki fragments. In eukaryotes, three DNA polymerases (alpha, delta, and epsilon) have been identified. DNA primase forms a permanent complex with DNA polymerase alpha. PCNA and RFC function as a clamp and a clamp loader. FEN 1 and RNase H1 remove the RNA from the Okazaki fragments and DNA ligase I joins the DNA.

Genes
- N0H69_12410: DNA polymerase III subunit theta [K02345; EC 2.7.7.7]
- N0H69_18940: DNA polymerase III subunit theta [K02345; EC 2.7.7.7]
- dnaQ (N0H69_08170): DNA polymerase III subunit epsilon [K02342; EC 2.7.7.7]
- dnaE (N0H69_07925): DNA polymerase III subunit alpha [K02337; EC 2.7.7.7]
- dnaX (N0H69_19485): DNA polymerase III subunit gamma/tau [K02343; EC 2.7.7.7]
- holB (N0H69_11905): DNA polymerase III subunit delta' [K02341; EC 2.7.7.7]
- holA (N0H69_18595): DNA polymerase III subunit delta [K02340; EC 2.7.7.7]
- N0H69_03075: DNA polymerase III subunit psi [K02344; EC 2.7.7.7]
- N0H69_02585: DNA polymerase III subunit chi [K02339; EC 2.7.7.7]
- dnaN (N0H69_00010): DNA polymerase III subunit beta [K02338; EC 2.7.7.7]
- dnaB (N0H69_04945): replicative DNA helicase [K02314; EC 5.6.2.3]
- dnaG (N0H69_06000): DNA primase [K02316; EC 2.7.7.101]
- ssb1 (N0H69_04970): single-stranded DNA-binding protein SSB1 [K03111]
- rnhA (N0H69_08165): ribonuclease HI [K03469; EC 3.1.26.4]
- rnhB (N0H69_07920): ribonuclease HII [K03470; EC 3.1.26.4]
- polA (N0H69_21840): DNA polymerase I [K02335; EC 2.7.7.7]
- ligA (N0H69_09410): NAD-dependent DNA ligase LigA [K01972; EC 6.5.1.2]
- ligB (N0H69_21715): NAD-dependent DNA ligase LigB [K01972; EC 6.5.1.2]
